Organism: Miscanthus sinensis
Source: MapMan bin assignment (PLAZA 5.0)

Genes assigned to this bin (2):
- Misin05G164000
- Misin06G157900

MapMan bin: RNA processing > organelle machinery > RNA modification > C-to-U RNA editing > PPR-type RNA editing factor activities > RNA editing factor (OTP71)
Identifier: 16.11.3.3.4.27
Parent bin: RNA processing > organelle machinery > RNA modification > C-to-U RNA editing > PPR-type RNA editing factor activities
